EMBL GEMs Actinopolyspora righensis DSM 45501: Aromatic Acid Breakdown
Organism: Actinopolyspora righensis DSM 45501
3 reactions and 4 genes.
The model file names no subsystems; reactions are grouped by the subsystem or pathway that their identifiers have in BiGG, VMH, KEGG or MetaCyc, so a group may be only a fragment of its pathway.

1. HPA permease (3HOXPACt2pp)
   H+ [periplasm] + 3 Hydroxyphenylacetic acid [periplasm] → H+ [cytosol] + 3 Hydroxyphenylacetic acid [cytosol]
   Genes: WP_092927799.1

2. HPA monooxygenase (3HPAOX), EC 1.14.14.9
   H+ + NADH + O2 + 3 Hydroxyphenylacetic acid → H2O + NAD+ + 3-4-Dihydroxyphenylacetate  (cytosol)
   Genes: WP_092973680.1 and WP_092973688.1

3. Phenylacetic acid transport via outer membrane porin (PACt1)
   Phenylacetic acid [extracellular space] ⇌ Phenylacetic acid [periplasm]
   Genes: WP_092979047.1

Genes: WP_092927799.1, WP_092973680.1, WP_092973688.1, WP_092979047.1